MapMan bin: RNA processing > RNA surveillance
Species: Spirodela polyrhiza
Database: MapMan bin assignment (PLAZA 5.0)
Identifier: 16.4
Parent bin: RNA processing
Child terms with annotated genes: RNA processing > RNA surveillance > exosome complex (27); RNA processing > RNA surveillance > mRNA deadenylation-dependent decay (18); RNA processing > RNA surveillance > non-canonical RNA decapping and decay (2)

RNA processing > RNA surveillance > exosome complex (27):
Spipo26G0024700, Spipo8G0009200, Spipo4G0076100, Spipo32G0007400, Spipo12G0063100, Spipo2G0005200, Spipo12G0041400, Spipo13G0015200, Spipo9G0042400, Spipo13G0011000, Spipo26G0000500, Spipo8G0058700, Spipo26G0022900, Spipo26G0000600, Spipo9G0051100, Spipo16G0053600, Spipo11G0061100, Spipo19G0028400, Spipo22G0001900, Spipo25G0008300, Spipo6G0076300, Spipo27G0013900, Spipo14G0033500, Spipo3G0057300, Spipo1G0054200,
Spipo21G0022100, Spipo24G0020700

RNA processing > RNA surveillance > mRNA deadenylation-dependent decay (18):
Spipo32G0004500 Spipo3G0084900 Spipo2G0042600 Spipo1G0034200 Spipo25G0014200 Spipo3G0095300 Spipo31G0013100 Spipo13G0048000 Spipo22G0033400 Spipo10G0036300 Spipo1G0003000 Spipo17G0022600 Spipo29G0008000 Spipo12G0021000 Spipo13G0005200 Spipo16G0036100 Spipo10G0056000 Spipo2G0061500

RNA processing > RNA surveillance > non-canonical RNA decapping and decay (2):
- Spipo5G0052700
- Spipo5G0069200
